AGORA2 Blautia wexlerae ERR1204036: Pentose phosphate pathway
Organism: Blautia wexlerae ERR1204036
17 reactions and 18 genes.

- 2-Dehydro-3-deoxy-D-gluconate 6-phosphate <-> Glyceraldehyde 3-phosphate + Pyruvate in the cytosol. 2-dehydro-3-deoxy-D-gluconate-6-phosphate (EC 4.1.2.14), encoded by ERR1204036.contigs.RAST.CDS.2705 and ERR1204036.contigs.RAST.CDS.2705.
- Glyceraldehyde 3-phosphate + Sedoheptulose 7-phosphate <-> D-Erythrose 4-phosphate + D-Fructose 6-phosphate in the cytosol. Transaldolase (EC 2.2.1.2), encoded by ERR1204036.contigs.RAST.CDS.2914.
- Sedoheptulose 1,7-bisphosphate <-> Dihydroxyacetone phosphate + D-Erythrose 4-phosphate in the cytosol. Sedoheptulose 1,7-bisphosphate D-glyceraldehyde-3-phosphate-lyase (EC 4.1.2.13), encoded by ERR1204036.contigs.RAST.CDS.652.
- D-Erythrose 4-phosphate + D-xylulose 5-phosphate(2-) <-> D-Fructose 6-phosphate + Glyceraldehyde 3-phosphate in the cytosol. Transketolase (EC 2.2.1.1), encoded by ERR1204036.contigs.RAST.CDS.2912 or ERR1204036.contigs.RAST.CDS.2913.
- alpha-D-Ribose 5-phosphate + D-xylulose 5-phosphate(2-) <-> Glyceraldehyde 3-phosphate + Sedoheptulose 7-phosphate in the cytosol. Transketolase (EC 2.2.1.1), encoded by ERR1204036.contigs.RAST.CDS.2912 or ERR1204036.contigs.RAST.CDS.2913.
- ATP + Sedoheptulose 7-phosphate -> ADP + H+ + Sedoheptulose 1,7-bisphosphate in the cytosol. ATPSedoheptulose 7-phosphate 1-phosphotransferase (EC 2.7.1.11), encoded by ERR1204036.contigs.RAST.CDS.50 or ERR1204036.contigs.RAST.CDS.676 or ERR1204036.contigs.RAST.CDS.1832 or ERR1204036.contigs.RAST.CDS.2920.
- 6-phospho-D-glucono-1,5-lactone + H2O -> 6-Phospho-D-gluconate + H+ in the cytosol. 6-Phosphogluconolactonase (EC 3.1.1.31), encoded by ERR1204036.contigs.RAST.CDS.2263.
- alpha-D-Ribose 1-phosphate <-> alpha-D-Ribose 5-phosphate in the cytosol. Phosphopentomutase (EC 5.4.2.-, 5.4.2.2, 5.4.2.7), encoded by ERR1204036.contigs.RAST.CDS.2786.
- ATP + alpha-D-Ribose 5-phosphate <-> AMP + H+ + 5-Phospho-alpha-D-ribose 1-diphosphate in the cytosol. Phosphoribosylpyrophosphate Synthetase (EC 2.7.6.1), encoded by ERR1204036.contigs.RAST.CDS.2932 or ERR1204036.contigs.RAST.CDS.3140.
- alpha-D-Ribose 5-phosphate <-> D-ribulose 5-phosphate(2-) in the cytosol. Ribose-5-Phosphate Isomerase (EC 5.3.1.6), encoded by ERR1204036.contigs.RAST.CDS.342.
- D-ribulose 5-phosphate(2-) <-> D-xylulose 5-phosphate(2-) in the cytosol. Ribulose 5-Phosphate 3-Epimerase (EC 5.1.3.1), encoded by ERR1204036.contigs.RAST.CDS.3678.
- phosphate + D-xylulose 5-phosphate(2-) -> Acetyl phosphate + Glyceraldehyde 3-phosphate + H2O in the cytosol. D-Xylulose 5-phosphate D-glyceraldehyde-3-phosphate-lyase (EC 4.1.2.22), encoded by ERR1204036.contigs.RAST.CDS.2272.
- ATP + D-ribose -> ADP + H+ + alpha-D-Ribose 5-phosphate in the cytosol. Ribokinase (EC 2.7.1.15), no gene assigned.
- ATP + D-ribulose -> ADP + H+ + D-ribulose 5-phosphate(2-) in the cytosol. D-Ribulokinase (EC 2.7.1.47), encoded by ERR1204036.contigs.RAST.CDS.431.
- ATP + L-Ribulose -> ADP + H+ + L-Ribulose 5-phosphate in the cytosol. L-ribulokinase (L-ribulose) (EC 2.7.1.16), encoded by ERR1204036.contigs.RAST.CDS.431.
- ATP + D-xylulose -> ADP + H+ + D-xylulose 5-phosphate(2-) in the cytosol. Xylulokinase (EC 2.7.1.17), encoded by ERR1204036.contigs.RAST.CDS.413.
- 2-Deoxy-D-ribose 1-phosphate <-> 2-deoxy-D-ribose 5-phosphate(2-) in the cytosol. 2-Deoxy-D-Ribose 1-Phosphate 1, 5-Phosphomutase Ec:5.4.2.7, encoded by ERR1204036.contigs.RAST.CDS.2786.